Organism: Anaerostipes rhamnosivorans. Proteins placed by automatic annotation (unreviewed entries).

Member. Genes: AR1Y2_2204 (A0A4P8ID82)
  butanoate + acetyl-CoA = butanoyl-CoA + acetate [RHEA:30071]
Other members. Genes: AR1Y2_2237 (A0A4P8IFK5)

Pathway: butanoate metabolism (lipid metabolism) in Anaerostipes rhamnosivorans.
